Pathway: Cysteine and methionine metabolism - Tistrella mobilis
KEGG pathway tmo00270
Organism: Tistrella mobilis (Prokaryotes > Bacteria > Alphaproteobacteria > Tistrella)
The steps and any description are KEGG's general ones. This genome's genes are matched to them by orthology.
Class: Metabolism > Amino acid metabolism

Cysteine and methionine are sulfur-containing amino acids. Cysteine is synthesized from serine through different pathways in different organism groups. In bacteria and plants, cysteine is converted from serine (via acetylserine) by transfer of hydrogen sulfide. In animals, methionine-derived homocysteine is used as sulfur source and its condensation product with serine (cystathionine) is converted to cysteine. Cysteine is metabolized to pyruvate in multiple routes. Methionine is an essential amino acid, which animals cannot synthesize. In bacteria and plants, methionine is synthesized from aspartate. S-Adenosylmethionine (SAM), synthesized from methionine and ATP, is a methyl group donor in many important transfer reactions including DNA methylation for regulation of gene expression. SAM may also be used to regenerate methionine in the methionine salvage pathway.

## Methionine biosynthesis, aspartate => homoserine => methionine (module M00017, complete in this genome)
1. L-Aspartate => 4-Phospho-L-aspartate. ATP + L-Aspartate <=> ADP + 4-Phospho-L-aspartate (R00480, EC 2.7.2.4). Catalysed by aspartate kinase: lysC (TMO_0375).
2. 4-Phospho-L-aspartate => L-Aspartate 4-semialdehyde. L-Aspartate 4-semialdehyde + Orthophosphate + NADP+ <=> 4-Phospho-L-aspartate + NADPH + H+ (R02291, EC 1.2.1.11). Catalysed by aspartate-semialdehyde dehydrogenase: TMO_3012, TMO_3255.
3. L-Aspartate 4-semialdehyde <=> L-Homoserine. L-Homoserine + NAD+ <=> L-Aspartate 4-semialdehyde + NADH + H+ (R01773, EC 1.1.1.3). Catalysed by homoserine dehydrogenase: TMO_1943. Alternatively: L-Homoserine + NADP+ <=> L-Aspartate 4-semialdehyde + NADPH + H+ (R01775, EC 1.1.1.3). Catalysed by homoserine dehydrogenase: TMO_1943.
4. L-Homoserine <=> O-Succinyl-L-homoserine. Succinyl-CoA + L-Homoserine <=> CoA + O-Succinyl-L-homoserine (R01777, EC 2.3.1.46). Catalysed by homoserine O-acetyltransferase/O-succinyltransferase: metX (TMO_0142), TMO_c0214; homoserine O-succinyltransferase/O-acetyltransferase: metA (TMO_0609).
5. O-Succinyl-L-homoserine => L-Cystathionine. O-Succinyl-L-homoserine + L-Cysteine <=> L-Cystathionine + Succinate (R03260, EC 2.5.1.48). Catalysed by cystathionine gamma-synthase: TMO_0747.
6. From the product of step 3: L-Homoserine => O-Phospho-L-homoserine. Reaction R01771. No gene is listed for this step.
7. O-Phospho-L-homoserine => L-Cystathionine. Reaction R13363. No gene is listed for this step.
8. L-Cystathionine => L-Homocysteine. L-Cystathionine + H2O <=> L-Homocysteine + Ammonia + Pyruvate (R01286, EC 4.4.1.13). Catalysed by cysteine-S-conjugate beta-lyase: TMO_2272, metC (TMO_2515), TMO_2882.
9. L-Homocysteine => L-Methionine. 5-Methyltetrahydrofolate + L-Homocysteine <=> Tetrahydrofolate + L-Methionine (R00946, EC 2.1.1.13). Catalysed by 5-methyltetrahydrofolate--homocysteine methyltransferase: metH (TMO_0826). Alternatively: 5-Methyltetrahydropteroyltri-L-glutamate + L-Homocysteine <=> Tetrahydropteroyltri-L-glutamate + L-Methionine (R04405, EC 2.1.1.14). Catalysed by 5-methyltetrahydropteroyltriglutamate--homocysteine methyltransferase: metE (TMO_2416).

## Cysteine biosynthesis, serine => cysteine (module M00021, complete in this genome)
1. L-Serine <=> O-Acetyl-L-serine. L-Serine + Acetyl-CoA <=> O-Acetyl-L-serine + CoA (R00586, EC 2.3.1.30). Catalysed by serine O-acetyltransferase: cysE (TMO_c0668).
2. O-Acetyl-L-serine + Hydrogen sulfide => L-Cysteine. O-Acetyl-L-serine + Hydrogen sulfide <=> L-Cysteine + Acetate (R00897, EC 2.5.1.47). Catalysed by cysteine synthase: cysB (TMO_2503), cysK (TMO_3555).

## Methionine salvage pathway (module M00034, partly present)
1. L-Methionine => S-Adenosyl-L-methionine. Orthophosphate + Diphosphate + S-Adenosyl-L-methionine <=> ATP + L-Methionine + H2O (R00177, EC 2.5.1.6). Catalysed by S-adenosylmethionine synthetase: metK (TMO_3537).
2. S-Adenosyl-L-methionine => S-Adenosylmethioninamine. S-Adenosyl-L-methionine + H+ <=> S-Adenosylmethioninamine + CO2 (R00178, EC 4.1.1.50). Catalysed by S-adenosylmethionine decarboxylase: speH (TMO_1620).
3. S-Adenosylmethioninamine => 5'-Methylthioadenosine. S-Adenosylmethioninamine + Putrescine <=> 5'-Methylthioadenosine + Spermidine (R01920, EC 2.5.1.16). Catalysed by spermidine synthase: speE (TMO_1619).
4. 5'-Methylthioadenosine => 5-Methylthio-D-ribose. Reaction R01401. No gene is listed for this step.
5. 5-Methylthio-D-ribose => S-Methyl-5-thio-D-ribose 1-phosphate. Reaction R04143. No gene is listed for this step.
Alternative to steps 4-5: 5'-Methylthioadenosine => S-Methyl-5-thio-D-ribose 1-phosphate. 5'-Methylthioadenosine + Orthophosphate <=> Adenine + S-Methyl-5-thio-D-ribose 1-phosphate (R01402, EC 2.4.2.28). Catalysed by 5'-methylthioadenosine phosphorylase: mtnP (TMO_c0151); purine-nucleoside/S-methyl-5'-thioadenosine phosphorylase / adenosine deaminase: TMO_0312.
6. S-Methyl-5-thio-D-ribose 1-phosphate <=> S-Methyl-5-thio-D-ribulose 1-phosphate (R04420, EC 5.3.1.23). Catalysed by methylthioribose-1-phosphate isomerase: mtnA (TMO_c0150).
7. S-Methyl-5-thio-D-ribulose 1-phosphate => 2,3-Diketo-5-methylthiopentyl-1-phosphate. S-Methyl-5-thio-D-ribulose 1-phosphate <=> 2,3-Diketo-5-methylthiopentyl-1-phosphate + H2O (R07392, EC 4.2.1.109). Catalysed by methylthioribulose-1-phosphate dehydratase: mtnB (TMO_a0147).
8. 2,3-Diketo-5-methylthiopentyl-1-phosphate => 2-Hydroxy-3-keto-5-methylthiopentenyl-1-phosphate. Reaction R07393. No gene is listed for this step.
9. 2-Hydroxy-3-keto-5-methylthiopentenyl-1-phosphate => 1,2-Dihydroxy-5-(methylthio)pent-1-en-3-one. Reaction R07394. No gene is listed for this step.
Alternative to steps 8-9: 2,3-Diketo-5-methylthiopentyl-1-phosphate => 1,2-Dihydroxy-5-(methylthio)pent-1-en-3-one. 2,3-Diketo-5-methylthiopentyl-1-phosphate + H2O <=> 1,2-Dihydroxy-5-(methylthio)pent-1-en-3-one + Orthophosphate (R07395, EC 3.1.3.77). Catalysed by enolase-phosphatase E1: mtnC (TMO_a0145).
10. 1,2-Dihydroxy-5-(methylthio)pent-1-en-3-one => 4-Methylthio-2-oxobutanoic acid. 1,2-Dihydroxy-5-(methylthio)pent-1-en-3-one + Oxygen <=> 4-Methylthio-2-oxobutanoic acid + Formate (R07364, EC 1.13.11.54). Catalysed by 1,2-dihydroxy-3-keto-5-methylthiopentene dioxygenase: mtnD (TMO_a0146).
11. 4-Methylthio-2-oxobutanoic acid => L-Methionine. Reaction R07396 or R12507. No gene is listed for this step.

## Methionine degradation (module M00035, partly present)
1. L-Methionine => S-Adenosyl-L-methionine. Reaction R00177 (metK), as in step 1 of module M00034.
2. S-Adenosyl-L-methionine => S-Adenosyl-L-homocysteine. Reaction R04858. No gene is listed for this step.
3. S-Adenosyl-L-homocysteine => L-Homocysteine. S-Adenosyl-L-homocysteine + H2O <=> Adenosine + L-Homocysteine (R00192, EC 3.13.2.1). Catalysed by adenosylhomocysteinase: ahcY (TMO_0170).
4. L-Serine + L-Homocysteine => L-Cystathionine. L-Serine + L-Homocysteine <=> L-Cystathionine + H2O (R01290, EC 4.2.1.22). Catalysed by cystathionine beta-synthase: cysB (TMO_c0648).

## Further reactions
L-Methionine => Methanethiol. L-Methionine + H2O <=> Methanethiol + Ammonia + 2-Oxobutanoate (R00654, EC 4.4.1.11). Catalysed by methionine-gamma-lyase: mdeA (TMO_2955).
Methanethiol => L-Methionine. O-Acetyl-L-homoserine + Methanethiol <=> L-Methionine + Acetate (R00651, EC 2.5.1.49). Catalysed by O-acetylhomoserine (thiol)-lyase: cysD (TMO_1016), cysD (TMO_1793).
1,2-Dihydroxy-5-(methylthio)pent-1-en-3-one => 3-(Methylthio)propanoate. 1,2-Dihydroxy-5-(methylthio)pent-1-en-3-one + Oxygen <=> 3-(Methylthio)propanoate + Formate + CO (R07363, EC 1.13.11.53). Catalysed by 1,2-dihydroxy-3-keto-5-methylthiopentene dioxygenase: mtnD.
L-Homoserine => O-Acetyl-L-homoserine. Acetyl-CoA + L-Homoserine <=> CoA + O-Acetyl-L-homoserine (R01776, EC 2.3.1.31). Catalysed by homoserine O-acetyltransferase/O-succinyltransferase: metX, TMO_c0214; homoserine O-succinyltransferase/O-acetyltransferase: metA.
O-Acetyl-L-homoserine => L-Homocysteine. O-Acetyl-L-homoserine + Hydrogen sulfide <=> L-Homocysteine + Acetate (R01287, EC 2.5.1.49). Catalysed by O-acetylhomoserine (thiol)-lyase: cysD.
O-Acetyl-L-homoserine => L-Homocysteine. O-Acetyl-L-homoserine + Thiosulfate + Thioredoxin + H+ <=> L-Homocysteine + Sulfite + Thioredoxin disulfide + Acetate (R02026). Catalysed by cystathionine gamma-synthase: TMO_0747; O-acetylhomoserine (thiol)-lyase: cysD.
O-Acetyl-L-homoserine => L-Cystathionine. O-Acetyl-L-homoserine + L-Cysteine <=> L-Cystathionine + Acetate (R03217, EC 2.5.1.48). Catalysed by cystathionine gamma-synthase: TMO_0747.
O-Succinyl-L-homoserine => 2-Oxobutanoate. O-Succinyl-L-homoserine + H2O <=> 2-Oxobutanoate + Succinate + Ammonia (R00999, EC 2.5.1.48). Catalysed by cystathionine gamma-synthase: TMO_0747.
2-Oxobutanoate <=> (S)-2-Aminobutanoate. (S)-2-Aminobutanoate + 2-Oxoglutarate <=> 2-Oxobutanoate + L-Glutamate (R10991, EC 2.6.1.42). Catalysed by branched-chain amino acid aminotransferase: ilvE (TMO_3171), ilvE (TMO_3195), ilvE (TMO_c0139), ilvE (TMO_c0639).
(S)-2-Aminobutanoate => gamma-L-Glutamyl-L-2-aminobutyrate. ATP + L-Glutamate + (S)-2-Aminobutanoate <=> ADP + Orthophosphate + gamma-L-Glutamyl-L-2-aminobutyrate (R10993, EC 6.3.2.2). Catalysed by glutamate---cysteine ligase: TMO_2821.
O-Succinyl-L-homoserine => L-Homocysteine. O-Succinyl-L-homoserine + Hydrogen sulfide <=> L-Homocysteine + Succinate (R01288, EC 2.5.1.48, 2.5.1.-). Catalysed by cystathionine gamma-synthase: TMO_0747; O-succinylhomoserine sulfhydrylase: metZ (TMO_3334).
L-Cysteine <=> Pyruvate. L-Cysteine + H2O <=> Hydrogen sulfide + Pyruvate + Ammonia (R00782, EC 4.4.1.13). Catalysed by cysteine-S-conjugate beta-lyase: TMO_2272, metC, TMO_2882.
3-Sulfino-L-alanine => 3-Sulfinylpyruvate. 3-Sulfino-L-alanine + 2-Oxoglutarate <=> 3-Sulfinylpyruvate + L-Glutamate (R02619, EC 2.6.1.1). Catalysed by aspartate aminotransferase: aatB (TMO_b0312), aspC (TMO_b0349), aatA (TMO_c0124).
Mercaptopyruvate => Pyruvate. Mercaptopyruvate + Thioredoxin <=> Hydrogen sulfide + Pyruvate + Thioredoxin disulfide (R03105, EC 2.8.1.2). Catalysed by thiosulfate/3-mercaptopyruvate sulfurtransferase: TMO_2506.
L-Cysteine <=> Mercaptopyruvate. L-Cysteine + 2-Oxoglutarate <=> Mercaptopyruvate + Glutamate (R00896, EC 2.6.1.1). Catalysed by aspartate aminotransferase: aatB, aspC, aatA.
L-Cysteate <=> 3-Sulfopyruvate. L-Cysteate + 2-Oxoglutarate <=> 3-Sulfopyruvate + L-Glutamate (R02433, EC 2.6.1.1). Catalysed by aspartate aminotransferase: aatB, aspC, aatA.
L-Cystine => Thiocysteine. L-Cystine + H2O <=> Pyruvate + Ammonia + Thiocysteine (R02408, EC 4.4.1.13). Catalysed by cysteine-S-conjugate beta-lyase: TMO_2272, metC, TMO_2882.
L-Serine => Dehydroalanine. L-Serine <=> Dehydroalanine + H2O (R00590, EC 4.3.1.17). Catalysed by L-serine dehydratase: sdaA (TMO_c0504).
O-Phospho-L-serine <=> 3-Phosphonooxypyruvate. O-Phospho-L-serine + 2-Oxoglutarate <=> 3-Phosphonooxypyruvate + L-Glutamate (R04173, EC 2.6.1.52). Catalysed by phosphoserine aminotransferase: serC (TMO_0918).
3-Phosphonooxypyruvate <=> 3-Phospho-D-glycerate. 3-Phospho-D-glycerate + NAD+ <=> 3-Phosphonooxypyruvate + NADH + H+ (R01513, EC 1.1.1.95). Catalysed by D-3-phosphoglycerate dehydrogenase / 2-oxoglutarate reductase: serA (TMO_0919).
O-Phospho-L-serine => L-Cysteine. O-Phospho-L-serine + Hydrogen sulfide <=> L-Cysteine + Orthophosphate (R07274, EC 2.5.1.47). Catalysed by cysteine synthase: cysB, cysK.
1-Aminocyclopropane-1-carboxylate => 2-Oxobutanoate. 1-Aminocyclopropane-1-carboxylate + H2O <=> 2-Oxobutanoate + Ammonia (R00997, EC 3.5.99.7). Catalysed by 1-aminocyclopropane-1-carboxylate deaminase: acdS (TMO_c0455).
L-Methionine S-oxide => L-Methionine. L-Methionine + Thioredoxin disulfide + H2O <=> L-Methionine S-oxide + Thioredoxin (R02025, EC 1.8.4.14). Catalysed by L-methionine (R)-S-oxide reductase: TMO_c0885.
(2R)-3-Sulfolactate <=> 3-Sulfopyruvate. (2R)-3-Sulfolactate + NAD+ <=> 3-Sulfopyruvate + NADH + H+ (R07136, EC 1.1.1.37). Catalysed by malate dehydrogenase: TMO_3009.

## Compounds on the reference map, across all species
S-Adenosyl-L-methionine; S-Adenosyl-L-homocysteine; Pyruvate; L-Alanine; L-Aspartate; Glutathione; Sulfate; L-Serine; L-Methionine; Sulfite; L-Cysteine; 2-Oxobutanoate; L-Homocysteine; 5'-Methylthioadenosine; 3-Phospho-D-glycerate; L-Homoserine; Hydrogen sulfide; Methanethiol; L-Aspartate 4-semialdehyde; L-Cystine; L-Cysteate; 3-Sulfino-L-alanine; D-Cysteine; Mercaptopyruvate; O-Acetyl-L-serine; O-Phospho-L-serine; O-Acetyl-L-homoserine; O-Succinyl-L-homoserine; S-Adenosylmethioninamine; 4-Methylthio-2-oxobutanoic acid; 1-Aminocyclopropane-1-carboxylate; L-Homocystine; Thiocysteine; Dehydroalanine; L-Cystathionine; (S)-2-Aminobutanoate; L-Methionine S-oxide; 4-Phospho-L-aspartate; 5-Methylthio-D-ribose; N-Formylmethionine; 3-Phosphonooxypyruvate; S-Inosyl-L-homocysteine; S-Ribosyl-L-homocysteine; S-Methyl-5-thio-D-ribose 1-phosphate; S-Methyl-5-thio-D-ribulose 1-phosphate; Nicotianamine; Aminoacyl-L-methionine; S-Glutathionyl-L-cysteine; 3-Sulfinylpyruvate; 3-Sulfopyruvate; 3-Mercaptolactate; S-Sulfo-L-cysteine; Ethylene; 3-(Methylthio)propanoate; Sulfur dioxide; 1-Deoxy-D-xylulose 5-phosphate; HSO3-; (S)-3-Sulfolactate; (2R)-3-Sulfolactate; 1,2-Dihydroxy-5-(methylthio)pent-1-en-3-one; 2,3-Diketo-5-methylthiopentyl-1-phosphate; 2-Hydroxy-3-keto-5-methylthiopentenyl-1-phosphate; N-Acyl-L-homoserine lactone; 5'-S-Methyl-5'-thioinosine; gamma-L-Glutamyl-L-2-aminobutyrate; Ophthalmate; S-Methyl-1-thio-D-xylulose 5-phosphate

## Modules complete in this genome
Cysteine biosynthesis, serine => cysteine (M00021)
Cysteine biosynthesis, homocysteine + serine => cysteine (M00338)
Methionine biosynthesis, aspartate => homoserine => methionine (M00017)

## Related pathways
Glycolysis / Gluconeogenesis; Alanine, aspartate and glutamate metabolism; Glycine, serine and threonine metabolism; Valine, leucine and isoleucine biosynthesis; Taurine and hypotaurine metabolism; Glutathione metabolism; Pyruvate metabolism; Propanoate metabolism; Pantothenate and CoA biosynthesis; Terpenoid backbone biosynthesis; Sulfur metabolism
